Clade-specific metabolism > Brassicaceae > glucosinolate biosynthesis > methylthioalkylmalate dehydrogenase (IPMDH)
Actinidia chinensis, MapMan bin assignment (PLAZA 5.0)

Identifier: 30.1.1.4
Parent bin: Clade-specific metabolism > Brassicaceae > glucosinolate biosynthesis

Genes assigned to this bin (2):
- Actinidia25438
- Actinidia08952
